A KEGG organism pathway
Organism: Stenomitos frigidus (Prokaryotes > Bacteria > Cyanobacteriota > Stenomitos)
Projected from a reference pathway through KEGG orthologs, so not all of it need apply to this organism.
Only part of this genome's gene assignments is listed here.

Genes
  metH (RBJ76_01925): 5-methyltetrahydrofolate--homocysteine methyltransferase [K00548; EC 2.1.1.13]
  glyA (RBJ76_14845): glycine hydroxymethyltransferase [K00600; EC 2.1.2.1]

Name of this pathway: Folate transport and metabolism - Stenomitos frigidus
KEGG pathway sfri04981
Class: Organismal Systems > Digestive system
